Phosphatidylinositol signaling pathway in Calidris pygmaea

Class: Signal transduction. Proteins placed by automatic annotation (unreviewed entries).

Member. Genes: ENSCPGG00000014268.1 (A0A8C3K9Z8)
  1D-myo-inositol 3,4-bisphosphate + H2O = 1D-myo-inositol 3-phosphate + phosphate [RHEA:43388]
Member. Genes: ENSCPGG00000016086.1 (A0A8C3KJV6)
  1D-myo-inositol 3,4-bisphosphate + H2O = 1D-myo-inositol 3-phosphate + phosphate [RHEA:43388]
  1D-myo-inositol 1,3,4-trisphosphate + H2O = 1D-myo-inositol 1,3-bisphosphate + phosphate [RHEA:43392]
Member. Genes: ENSCPGG00000016086.1 (A0A8C3PRX7)
  1D-myo-inositol 1,3,4-trisphosphate + H2O = 1D-myo-inositol 1,3-bisphosphate + phosphate [RHEA:43392]
  1D-myo-inositol 3,4-bisphosphate + H2O = 1D-myo-inositol 3-phosphate + phosphate [RHEA:43388]
